RNA processing > mRNA silencing > miRNA pathway > miRNA biogenesis > regulatory RNA helicase (RH27/RH51)
Solanum lycopersicum, MapMan bin assignment (MapMan store resource 539)

Identifier: 16.5.2.1.7
Parent bin: RNA processing > mRNA silencing > miRNA pathway > miRNA biogenesis

Genes assigned to this bin (1):
- LOC101245343 (DEAD-box ATP-dependent RNA helicase 51)
